Protein modification > glycosylation > N-linked glycosylation > oligosaccharyl transferase (OST) complex > component OST2
Brassica oleracea, MapMan bin assignment (PLAZA 5.0)

Identifier: 18.1.1.5.2
Parent bin: Protein modification > glycosylation > N-linked glycosylation > oligosaccharyl transferase (OST) complex

Genes assigned to this bin (3):
- BolC3t13671H
- BolC5t31884H
- BolC8t47998H
